CTP biosynthesis via salvage pathway in Flavobacterium beibuense F44-8

Class: Pyrimidine metabolism. Proteins placed by automatic annotation (unreviewed entries).

Sub-pathway: CTP from cytidine
Step 1 of 3: uridine/cytidine kinase (EC 2.7.1.48). Genes: Q763_16855 (A0A0A2LRD8)
  uridine + ATP = UMP + ADP + H(+) [RHEA:16825]
  cytidine + ATP = CMP + ADP + H(+) [RHEA:24674]
